Riboflavin/FAD biosynthesis in Oecophyllibacter saccharovorans Ha5

Genome GCF_006542375.1 (Alphaproteobacteria); 8 of 12 orthologous groups present.

- ribA, GTP cyclohydrolase II (COG0807; EC 3.5.4.25): E3E11_RS03670 (WP_231118986.1, 455 aa)
  GTP + 4 H2O = 2,5-diamino-6-hydroxy-4-(5-phosphoribosylamino)-pyrimidine + formate + 2 phosphate + 3 H(+)
- ArfB, 2-amino-5-formylamino-6-ribosylaminopyrimidin-4-one 5'-monophosphate deformylase (COG1402; EC 3.5.1.102): E3E11_RS03480 (WP_195804972.1, 277 aa)
  2-amino-5-formylamino-6-(5-phospho-D-ribosylamino)pyrimidin-4(3H)-one + H2O = 2,5-diamino-6-(1-D-ribosylamino)pyrimidin-4(3H)-one 5'-phosphate + formate + H(+)
- RibD1, Diaminohydroxyphosphoribosylaminopyrimidine deaminase (COG0117; EC 3.5.4.26): E3E11_RS03680 (WP_231118987.1, 365 aa)
  2,5-diamino-6-hydroxy-4-(5-phosphoribosylamino)-pyrimidine + H2O + H(+) = 5-amino-6-(5-phospho-D-ribosylamino)uracil + NH4(+)
- RibD2, 5-amino-6-(5-phosphoribosylamino)uracil reductase (COG1985; EC 1.1.1.193): E3E11_RS03680 (WP_231118987.1, 365 aa)
  5-amino-6-(5-phospho-D-ribitylamino)uracil + NADP(+) = 5-amino-6-(5-phospho-D-ribosylamino)uracil + NADPH + H(+)
- RibB, 3,4-dihydroxy-2-butanone 4-phosphate synthase (COG0108; EC 4.1.99.12): E3E11_RS03670 (WP_231118986.1, 455 aa)
  D-ribulose 5-phosphate = (2S)-2-hydroxy-3-oxobutyl phosphate + formate + H(+)
- RibE, 6,7-dimethyl-8-ribityllumazine synthase (COG0054; EC 2.5.1.78): E3E11_RS03665 (WP_141451236.1, 166 aa)
  (2S)-2-hydroxy-3-oxobutyl phosphate + 5-amino-6-(D-ribitylamino)uracil = 6,7-dimethyl-8-(1-D-ribityl)lumazine + phosphate + 2 H2O + H(+)
- RibC, Riboflavin synthase (COG0307; EC 2.5.1.9): E3E11_RS03675 (WP_141452102.1, 226 aa)
  2 6,7-dimethyl-8-(1-D-ribityl)lumazine + H(+) = 5-amino-6-(D-ribitylamino)uracil + riboflavin
- RibF1, FAD synthase (COG0196; EC 2.7.7.2): E3E11_RS04780 (WP_141451400.1, 347 aa)
  FMN + ATP + H(+) = FAD + diphosphate
Not found in this genome: gch3 (COG2429), RibCA (COG1731), RifK (COG1339), RibL (COG0615)
